Organism: Turnix velox. Proteins placed by automatic annotation (unreviewed entries).

Sub-pathway: AMP from IMP
Step 1 of 2: adenylosuccinate synthase (EC 6.3.4.4). Genes: Adss (TURVEL_R02171, A0A7L3L3B1)
  IMP + L-aspartate + GTP = N(6)-(1,2-dicarboxyethyl)-AMP + GDP + phosphate + 2 H(+) [RHEA:15753]
Step 2 of 2: adenylosuccinate lyase (EC 4.3.2.2). Genes: Adsl (TURVEL_R12168, A0A7L3LUR2)
  N(6)-(1,2-dicarboxyethyl)-AMP = fumarate + AMP [RHEA:16853]
  (2S)-2-[5-amino-1-(5-phospho-beta-D-ribosyl)imidazole-4-carboxamido]succinate = 5-amino-1-(5-phospho-beta-D-ribosyl)imidazole-4-carboxamide + fumarate [RHEA:23920]

Pathway: AMP biosynthesis via de novo pathway (purine metabolism) in Turnix velox.
